MapMan bin: Lipid metabolism > lipid droplet-associated activities > associated factor (LDIP)
Species: Schrenkiella parvula
Database: MapMan bin assignment (PLAZA 5.0)
Identifier: 5.9.6
Parent bin: Lipid metabolism > lipid droplet-associated activities

Genes assigned to this bin (1):
- Sp6g27610
